EMBL GEMs Hydrogenophaga pseudoflava NBRC 102511: Citric Acid Cycle
Organism: Hydrogenophaga pseudoflava NBRC 102511
11 reactions and 18 genes.
The model file names no subsystems; reactions are grouped by the subsystem or pathway that their identifiers have in BiGG, VMH, KEGG or MetaCyc, so a group may be only a fragment of its pathway.

1. Oxoglutarate dehydrogenase (dihydrolipoamide S-succinyltransferase), EC 2.3.1.61
   CoA + S Succinyldihydrolipoamide → Succinyl-CoA + Dihydrolipoamide  (cytosol)
   Genes: WP_066154228.1

2. Succinyl-CoA synthetase (ADP-forming), EC 6.2.1.5
   ATP + CoA + Succinate ⇌ ADP + Phosphate + Succinyl-CoA  (cytosol)
   Genes: WP_066159401.1 and WP_066159404.1

3. Fumarase, EC 4.2.1.2
   Fumarate + H2O ⇌ L-Malate  (cytosol)
   Genes: WP_066151538.1 or WP_066159473.1

4. Malate dehydrogenase, EC 1.1.1.37
   L-Malate + NAD+ ⇌ H+ + NADH + Oxaloacetate  (cytosol)
   Genes: WP_066149765.1

5. Citrate synthase, EC 2.3.3.3
   Acetyl-CoA + H2O + Oxaloacetate → Citrate + CoA + H+  (cytosol)
   Genes: WP_066149747.1

6. Aconitase, EC 4.2.1.3
   Citrate ⇌ Isocitrate  (cytosol)
   Genes: WP_066149770.1 or WP_066149791.1

7. Aconitase (half-reaction B, Isocitrate hydro-lyase), EC 4.2.1.3
   Cis-Aconitate + H2O ⇌ Isocitrate  (cytosol)
   Genes: WP_066149770.1 or WP_066149791.1

8. Isocitrate dehydrogenase (NADP), EC 1.1.1.42
   Isocitrate + NADP+ ⇌ 2-Oxoglutarate + CO2 + NADPH  (cytosol)
   Genes: WP_066151028.1 or WP_066151034.1

9. 2-Oxogluterate dehydrogenase, EC 2.3.1.61
   2-Oxoglutarate + CoA + NAD+ → CO2 + NADH + Succinyl-CoA  (cytosol)
   Genes: (WP_066154225.1 and WP_066154228.1 and WP_066154231.1) or (WP_066154228.1 and WP_066154231.1 and WP_066154267.1)

10. Aconitase (half-reaction A, Citrate hydro-lyase), EC 4.2.1.3
   Citrate ⇌ Cis-Aconitate + H2O  (cytosol)
   Genes: WP_066149770.1 or WP_066149791.1

11. Succinate dehydrogenase, EC 1.3.5.1
   FADH2 + Fumarate → FAD + Succinate  (cytosol)
   Genes: WP_066149750.1 and WP_066149753.1 and WP_066149756.1 and WP_066149759.1